Organism: Ochrobactrum soli. Proteins placed by automatic annotation (unreviewed entries).

Sub-pathway: protein N(6)-(lipoyl)lysine from octanoyl-[acyl-carrier-protein]
Step 1 of 2: lipoyl(octanoyl) transferase (EC 2.3.1.181). Genes: lipB (HKX02_19445, A0A849KQ48)
  octanoyl-[ACP] + L-lysyl-[protein] = N(6)-octanoyl-L-lysyl-[protein] + holo-[ACP] + H(+) [RHEA:17665]
Step 2 of 2: lipoyl synthase (EC 2.8.1.8). Genes: lipA (HKX02_14940, A0A849KVF1)
  [[Fe-S] cluster scaffold protein carrying a second [4Fe-4S](2+) cluster] + N(6)-octanoyl-L-lysyl-[protein] + 2 oxidized [2Fe-2S]-[ferredoxin] + 2 S-adenosyl-L-methionine + 4 H(+) = [[Fe-S] cluster scaffold protein] + N(6)-[(R)-dihydrolipoyl]-L-lysyl-[protein] + 4 Fe(3+) + 2 hydrogen sulfide + 2 5'-deoxyadenosine + 2 L-methionine + 2 reduced [2Fe-2S]-[ferredoxin] [RHEA:16585]

Pathway: protein lipoylation via endogenous pathway (protein modification) in Ochrobactrum soli.
